Thymidylate biosynthesis in Dolosigranulum pigrum KPL3911

Genome GCF_017655965.1 (Bacilli); 4 of 7 orthologous groups present.

- NrdD, Anaerobic ribonucleoside-triphosphate reductase (COG1328; EC 1.1.98.6): FE337_RS00270 (WP_208966769.1, 733 aa)
- Dut, dUTP pyrophosphatase (dUTPase) (COG0756; EC 3.6.1.23): FE337_RS00440 (WP_208966494.1, 178 aa)
- ThyA, Thymidylate synthase (COG0207; EC 2.1.1.45): FE337_RS04205 (WP_208966743.1, 315 aa)
- Tmk, Thymidylate kinase (COG0125; EC 2.7.4.9): FE337_RS01630 (WP_112789725.1, 215 aa)
Not found in this genome: Dcd (COG0717), Dut2 (COG4508), ThyX (COG1351)
